Target: MYBL1
Organism: Homo sapiens
Evidence: text mining, prediction, high-throughput screens or automatic expansion of pathway diagrams; not curated as such by hand
Identifier: P10243
Protein name: Myb-related protein A

Text-mined or predicted regulation:
- MYC (Myc proto-oncogene protein) induces transcription of MYBL1 [GEREDB; PMID 9322889]
- Transcription factors without a cited paper, each regulates transcription of MYBL1: CBX2, KMT2B, MEF2B, SIX5, SNAPC4, TGIF2, ZBTB11 [ReMap, DoRothEA confidence D]; CTCF, ETS1, FOXA1, FOXP1, MITF, STAT1, TFAP2C, TP53 [PAZAR, DoRothEA confidence D]; E2F4 [PAZAR, ReMap, DoRothEA confidence B]; ETS2 [RegNetwork, TRED, DoRothEA confidence D]